RNA biosynthesis > DNA-binding transcriptional regulation > basic DNA-binding domain > basic helix-loop-helix (bHLH) domain > bHLH class-IIIe transcription factor
Solanum tuberosum, MapMan bin assignment (Mercator4 v7, UniTato)

Identifier: 14.5.1.2.8
Parent bin: RNA biosynthesis > DNA-binding transcriptional regulation > basic DNA-binding domain > basic helix-loop-helix (bHLH) domain

Genes assigned to this bin (3):
- Soltu.DM.08G004140
- Soltu.DM.08G022770
- Soltu.DM.10G005300
